Organism: Lotus japonicus
Source: MapMan bin assignment (MapMan store resource 543)

Genes assigned to this bin (5):
lotjagi1g1v0297400, lotjagi1g1v0796900, lotjagi2g1v0365500, lotjagi3g1v0404000_lc, lotjagi5g1v0072700

MapMan bin: Multi-process regulation > circadian clock system > time-of-day-dependent expressed repressor (PRR)
Identifier: 27.1.4
Parent bin: Multi-process regulation > circadian clock system
